RNA biosynthesis > RNA polymerase II-dependent transcription > transcription initiation > TFIIf basal transcription factor heterodimer
Zoysia japonica ssp. nagirizaki, MapMan bin assignment (PLAZA 5.0)

Identifier: 15.3.3.4
Parent bin: RNA biosynthesis > RNA polymerase II-dependent transcription > transcription initiation
Child terms with annotated genes: RNA biosynthesis > RNA polymerase II-dependent transcription > transcription initiation > TFIIf basal transcription factor heterodimer > subunit alpha (2); RNA biosynthesis > RNA polymerase II-dependent transcription > transcription initiation > TFIIf basal transcription factor heterodimer > subunit beta (2)

RNA biosynthesis > RNA polymerase II-dependent transcription > transcription initiation > TFIIf basal transcription factor heterodimer > subunit alpha (2):
Zjn_sc00003.1.g06230.1.am.mk Zjn_sc00032.1.g01520.1.sm.mkhc

RNA biosynthesis > RNA polymerase II-dependent transcription > transcription initiation > TFIIf basal transcription factor heterodimer > subunit beta (2):
Zjn_sc00040.1.g01220.1.sm.mkhc, Zjn_sc00040.1.g01260.1.sm.mk
